One subsystem of Psychrobacter_glaciei_S33_bc28_testmultiplegenomes (TheMEMOLab/SalmonMicrobialGenomeAtlas_SMGA), a genome-scale metabolic model of Psychrobacter glaciei: 30 reactions and 14 genes.

- D-Arabinose 5-phosphate + H2O + Phosphoenolpyruvate <-> 3-Deoxy-D-manno-octulosonate 8-phosphate + phosphate in the cytosol. 3-deoxy-D-manno-octulosonic-acid 8-phosphate synthease, reversible, encoded by Psychrobacter_glaciei_S33_bc28__testmultiplegenomes.RAST.CDS.1895 or Psychrobacter_glaciei_S33_bc28__testmultiplegenomes.RAST.CDS.1061.
- H2O + 3-Deoxy-D-manno-octulosonate 8-phosphate -> 3-Deoxy-D-manno-2-octulosonate + phosphate in the cytosol. 3-deoxy-manno-octulosonate-8-phosphatase (EC 3.1.3.45), encoded by Psychrobacter_glaciei_S33_bc28__testmultiplegenomes.RAST.CDS.617.
- CTP + 3-Deoxy-D-manno-2-octulosonate -> CMP-3-deoxy-D-manno-octulosonate + Diphosphate in the cytosol. 3-deoxy-manno-octulosonate cytidylyltransferase (EC 2.7.7.38), encoded by Psychrobacter_glaciei_S33_bc28__testmultiplegenomes.RAST.CDS.569 or Psychrobacter_glaciei_S33_bc28__testmultiplegenomes.RAST.CDS.1896.
- CMP-3-deoxy-D-manno-octulosonate + KDO-lipid IV(A) <-> CMP + H+ + KDO(2)-lipid IV(A) in the cytosol. 3-deoxy-D-manno-octulosonic acid transferase, encoded by Psychrobacter_glaciei_S33_bc28__testmultiplegenomes.RAST.CDS.994.
- Dodecanoyl-ACP (n-C12:0ACP) + KDO(2)-lipid IV(A) -> acyl carrier protein + KDO(2)-lipid IV(A) with laurate in the cytosol. Endotoxin Synthesis (lauroyl transferase) (EC 2.3.1.241), encoded by Psychrobacter_glaciei_S33_bc28__testmultiplegenomes.RAST.CDS.2643 or Psychrobacter_glaciei_S33_bc28__testmultiplegenomes.RAST.CDS.116.
- KDO(2)-lipid IV(A) with laurate + Myristoyl-ACP (n-C14:0ACP) -> acyl carrier protein + KDO(2)-lipid (A) in the cytosol. Endotoxin Synthesis (myristoyl transferase) (EC 2.3.1.243), no gene assigned.
- ADP-L-glycero-D-manno-heptose + KDO(2)-lipid (A) -> ADP + H+ + heptosyl-kdo2-lipidA in the cytosol. heptosyltransferase I (LPS core synthesis) (EC 2.4), no gene assigned.
- ADP-L-glycero-D-manno-heptose + heptosyl-kdo2-lipidA -> ADP + H+ + heptosyl-heptosyl-kdo2-lipidA in the cytosol. heptosyltransferase II (LPS core synthesis) (EC 2), no gene assigned.
- ATP + heptosyl-heptosyl-kdo2-lipidA -> ADP + H+ + phospho-heptosyl-heptosyl-kdo2-lipidA in the cytosol. LPS heptose kinase I (LPS core synthesis), no gene assigned.
- ADP-L-glycero-D-manno-heptose + phospho-heptosyl-heptosyl-kdo2-lipidA -> ADP + H+ + heptosyl-phospho-heptosyl-heptosyl-kdo2-lipidA in the cytosol. heptosyltransferase III (LPS core synthesis), no gene assigned.
- ATP + heptosyl-phospho-heptosyl-heptosyl-kdo2-lipidA -> ADP + H+ + phospho-heptosyl-phospho-heptosyl-heptosyl-kdo2-lipidA in the cytosol. LPS heptose kinase II (LPS core synthesis), no gene assigned.
- CMP-3-deoxy-D-manno-octulosonate + phospho-heptosyl-phospho-heptosyl-heptosyl-kdo2-lipidA -> CMP + H+ + kdo-phospho-heptosyl-phospho-heptosyl-heptosyl-kdo2-lipidA in the cytosol. 3-deoxy-D-manno-octulosonic acid transferase III (LPS core biosynthesis), encoded by Psychrobacter_glaciei_S33_bc28__testmultiplegenomes.RAST.CDS.114.
- dTDP-L-rhamnose + kdo-phospho-heptosyl-phospho-heptosyl-heptosyl-kdo2-lipidA -> dTDP + H+ + inner core oligosaccharide lipid A (E coli) in the cytosol. rhamnosyltransferase I (LPS core biosynthesis), no gene assigned.
- inner core oligosaccharide lipid A (E coli) + UDPglucose -> glucosyl-inner core oligosaccharide lipid A + H+ + UDP in the cytosol. glucosyltransferase I (LPS core synthesis), no gene assigned.
- glucosyl-inner core oligosaccharide lipid A + UDPglucose -> galactosyl-glucosyl-inner core oligosaccharide lipid A + H+ + UDP in the cytosol. galactosyltransferase I (LPS core synthesis), no gene assigned.
- galactosyl-glucosyl-inner core oligosaccharide lipid A + UDPglucose -> glucosyl-galactosyl-glucosyl-inner core oligosaccharide lipid A + H+ + UDP in the cytosol. glucosyltransferase II (LPS core synthesis), no gene assigned.
- glucosyl-galactosyl-glucosyl-inner core oligosaccharide lipid A + UDPglucose -> glucosyl-glucosyl-galactosyl-glucosyl-inner core oligosaccharide lipid A + H+ + UDP in the cytosol. glucosyltransferase III (LPS core synthesis), no gene assigned.
- ADP-L-glycero-D-manno-heptose + glucosyl-glucosyl-galactosyl-glucosyl-inner core oligosaccharide lipid A -> ADP + core oligosaccharide lipid A + H+ in the cytosol. heptosyltransferase IV (LPS core synthesis) (EC 2.4.1.56), no gene assigned.
- CMP-3-deoxy-D-manno-octulosonate + 2,3,23-Tetrakis(beta-hydroxymyristoyl)-D-glucosaminyl-1,6-beta-D-glucosamine 1,4-bisphosphate -> CMP + H+ + KDO-lipid IV(A) in the cytosol. 3-deoxy-D-manno-octulosonic acid transferase (EC 2.4.99.12), encoded by Psychrobacter_glaciei_S33_bc28__testmultiplegenomes.RAST.CDS.994.
- Sedoheptulose 7-phosphate <-> D-Glycero-D-manno-heptose 7-phosphate in the cytosol. sedoheptulose 7-phosphate isomerase (reversible), no gene assigned.
- ATP + D-Glycero-D-manno-heptose 7-phosphate -> ADP + D-Glycero-D-manno-heptose 1,7-bisphosphate + H+ in the cytosol. D-glycero-D-manno-heptose 7-phosphate kinase, no gene assigned.
- D-Glycero-D-manno-heptose 1,7-bisphosphate + H2O -> D-Glycero-D-manno-heptose 1-phosphate + phosphate in the cytosol. D-glycero-D-manno-heptose 1,7-bisphosphate phosphatase, no gene assigned.
- ATP + D-Glycero-D-manno-heptose 1-phosphate + H+ -> ADP-D-glycero-D-manno-heptose + Diphosphate in the cytosol. D-glycero-D-manno-hepose 1-phosphate adenyltransferase (EC 2.7.7.70), no gene assigned.
- ADP-D-glycero-D-manno-heptose -> ADP-L-glycero-D-manno-heptose in the cytosol. ADP-D-glycero-D-manno-heptose epimerase (EC 5.1.3.20), no gene assigned.
- dTDP-4-dehydro-6-deoxy-L-mannose(2-) + H+ + NADPH <-> dTDP-L-rhamnose + NADP+ in the cytosol. dTDP-4-dehydrorhamnose reductase, reversible, no gene assigned.
- H2O + UDP-3-O-(3-hydroxytetradecanoyl)-N-acetylglucosamine -> Acetate + UDP-3-O-(3-hydroxytetradecanoyl)-D-glucosamine in the cytosol. UDP-3-O-acetylglucosamine deacetylase (EC 3.5.1.108), encoded by Psychrobacter_glaciei_S33_bc28__testmultiplegenomes.RAST.CDS.1233.
- (R)-3-Hydroxytetradecanoyl-[acyl-carrier protein] + UDP-3-O-(3-hydroxytetradecanoyl)-D-glucosamine -> acyl carrier protein + H+ + UDP-2,3-bis(3-hydroxytetradecanoyl)glucosamine in the cytosol. UDP-3-O-(3-hydroxymyristoyl)glucosamine acyltransferase (EC 2.3.1.191), encoded by Psychrobacter_glaciei_S33_bc28__testmultiplegenomes.RAST.CDS.968.
- 2,3-Bis(3-hydroxytetradecanoyl)-beta-D-glucosaminyl 1-phosphate + UDP-2,3-bis(3-hydroxytetradecanoyl)glucosamine -> H+ + Lipid A Disaccharide + UDP in the cytosol. Lipid A disaccaride synthase (EC 2.4.1.182), encoded by Psychrobacter_glaciei_S33_bc28__testmultiplegenomes.RAST.CDS.41.
- ATP + Lipid A Disaccharide -> ADP + H+ + 2,3,23-Tetrakis(beta-hydroxymyristoyl)-D-glucosaminyl-1,6-beta-D-glucosamine 1,4-bisphosphate in the cytosol. Tetraacyldisaccharide 4kinase (EC 2.7.1.130), encoded by Psychrobacter_glaciei_S33_bc28__testmultiplegenomes.RAST.CDS.570.
- H2O + UDP-2,3-bis(3-hydroxytetradecanoyl)glucosamine -> 2 H+ + 2,3-Bis(3-hydroxytetradecanoyl)-beta-D-glucosaminyl 1-phosphate + UMP in the cytosol. UDP-sugar hydrolase (EC 3.6.1.54), encoded by Psychrobacter_glaciei_S33_bc28__testmultiplegenomes.RAST.CDS.2661.

Genes: Psychrobacter_glaciei_S33_bc28__testmultiplegenomes.RAST.CDS.994, Psychrobacter_glaciei_S33_bc28__testmultiplegenomes.RAST.CDS.2643, Psychrobacter_glaciei_S33_bc28__testmultiplegenomes.RAST.CDS.116, Psychrobacter_glaciei_S33_bc28__testmultiplegenomes.RAST.CDS.569, Psychrobacter_glaciei_S33_bc28__testmultiplegenomes.RAST.CDS.1896, Psychrobacter_glaciei_S33_bc28__testmultiplegenomes.RAST.CDS.617, Psychrobacter_glaciei_S33_bc28__testmultiplegenomes.RAST.CDS.1895, Psychrobacter_glaciei_S33_bc28__testmultiplegenomes.RAST.CDS.1061, Psychrobacter_glaciei_S33_bc28__testmultiplegenomes.RAST.CDS.41, Psychrobacter_glaciei_S33_bc28__testmultiplegenomes.RAST.CDS.114, Psychrobacter_glaciei_S33_bc28__testmultiplegenomes.RAST.CDS.570, Psychrobacter_glaciei_S33_bc28__testmultiplegenomes.RAST.CDS.968, Psychrobacter_glaciei_S33_bc28__testmultiplegenomes.RAST.CDS.1233, Psychrobacter_glaciei_S33_bc28__testmultiplegenomes.RAST.CDS.2661

Subsystem: Lipopolysaccharide biosynthesis